Organism: Dioscorea rotundata
Source: DrotundataCyc enzyme list, placed on PMN pathways by enzyme name (computationally predicted pathway/genome database)

Steps:
1. 2 acetyl-CoA <=> acetoacetyl-CoA + coenzyme A (EC 2.3.1.16, 2.3.1.9)
   enzyme: acetyl-CoA acetyltransferase, encoded by DRNTG_13070, DRNTG_24824
2. acetoacetyl-CoA + H2O + acetyl-CoA => H+ + coenzyme A + (S)-3-hydroxy-3-methylglutaryl-CoA (EC 2.3.3.10)
   enzyme: hydroxymethyl glutaryl-CoA synthase, encoded by DRNTG_33653
3. 2 H+ + 2 NADPH + (S)-3-hydroxy-3-methylglutaryl-CoA <=> 2 NADP+ + coenzyme A + (R)-mevalonate (EC 1.1.1.34)
   enzyme: hydroxymethylglutaryl-CoA reductase, encoded by DRNTG_31614, DRNTG_18627, DRNTG_35289, DRNTG_19809, DRNTG_01930
4. (R)-mevalonate + ATP <=> H+ + (R)-5-phosphomevalonate + ADP (EC 2.7.1.36)
   enzyme: mevalonate kinase, encoded by DRNTG_26911
5. (R)-5-phosphomevalonate + ATP <=> (R)-mevalonate diphosphate + ADP (EC 2.7.4.2)
   enzyme: phosphomevalonate kinase, encoded by DRNTG_09102
6. (R)-mevalonate diphosphate + ATP => phosphate + CO2 + 3-methylbut-3-en-1-yl diphosphate + ADP (EC 4.1.1.33)
   enzyme: diphosphomevalonate decarboxylase, encoded by DRNTG_26380
7. 3-methylbut-3-en-1-yl diphosphate <=> prenyl diphosphate (EC 5.3.3.2)
   enzyme: isopentenyl-diphosphate Delta-isomerase, encoded by DRNTG_21567, DRNTG_06516

Genes (13): DRNTG_13070, DRNTG_24824, DRNTG_33653, DRNTG_31614, DRNTG_18627, DRNTG_35289, DRNTG_19809, DRNTG_01930, DRNTG_26911, DRNTG_09102, DRNTG_26380, DRNTG_21567, DRNTG_06516

The pathway described above is: mevalonate pathway I

Identifier: PWY-922
Synonyms: isoprenoid pathway; MVA pathway; isopentenyl diphosphate biosynthesis; dimethylallyl diphosphate biosynthesis
Pathway class: Mevalonate Pathways
Part of: superpathway of geranylgeranyldiphosphate biosynthesis I (via mevalonate)
Linked pathways: 3-methylbut-3-en-1-yl diphosphate -> geranyl diphosphate biosynthesis; acetyl-CoA -> pyruvate decarboxylation to acetyl CoA; prenyl diphosphate -> trans, trans-farnesyl diphosphate biosynthesis; (2E,6E)-farnesyl diphosphate -> superpathway of ergosterol biosynthesis I
Evidence in the reference record: computational

Summary (from the reference record of this pathway):
General Information: The biosynthesis of 3-methylbut-3-en-1-yl diphosphate (IPP) occurs via two distinct routes: the mevalonate pathway I (MVA pathway, this pathway) and the methylerythritol phosphate pathway I (MEP pathway). In the former, IPP is synthesized from the condensation of three acetyl-CoA molecules; General background: The biosynthesis of isopentenyl pyrophosphate (IPP) occurs via two distinct routes: the mevalonate pathway (MVA pathway, this pathway) and the methylerythritol phosphate pathway I (MEP pathway) [PMID 10584331]. In the former, IPP is synthesized from the condensation of three acetyl-CoA molecules; in contrast the MEP pathway occurs via the condensation of pyruvate and D-glyceraldehyde 3-phosphate. For many years, the MVA pathway was considered to be the sole source of IPP in all living organisms, however, several inconsistencies led to the discovery of the MEP pathway in bacteria and plants. In the latter the MVA pathway is located in the cytosol whilst the MEP pathway is found in plastids [PMID 12735695]. In eukaryotic cells, the mevalonate pathway leads to phytosterol biosynthesis (plants), superpathway of ergosterol biosynthesis I and dolichols via the formation of farnesyl diphosphate (FPP). IPP from this pathway is also used to synthesize cytosolic geranylgeranyl diphosphate (GGPP) which is used (along with FPP) for the prenylation of proteins. In plants, the mevalonate pathway is also a source of isoprene units for the biosynthesis of a variety of terpenoids (cytokinins, brassinosteroids, sesquiterpenes, polyprenoids). However, the MVA pathway appears not to function independently from the MEP pathway but rather interacts through metabolic cross-talk [PMID 12736259]. About the pathway: This pathway described as mevalonat pathway displays the enzymatic steps that lead to mevalonate and the further conversion towards dimethylallyl pyrophosphate (DMPP) one of the crucial intermediates that give rise to several terpenoid and plant hormone pathways. Most of the enzymes characterized in Arabidopsis thaliana from this pathway have been demonstrated to be fully functional, largely through functional complementation of bacterial and yeast mutant strains. The first enzyme of the pathway, i.e. acetoacetyl (AcAc)-CoA thiolase (AACT; EC 2.3.1.9) that catalyzes the condensation of two acetyl-CoA to form acetoacetyl-CoA has not yet been identified in Arabidopsis. The following enzyme hydroxymethylglutaryl-CoA synthase (HMGS) catalyzes the formation of the thermodynamically favourable aldol condensation of one molecule of AcAc-CoA with acetyl-CoA to form one molecule of S-HMG-CoA [PMID 8566777]. The proposal that the conversion from acetyl-CoA to hydroxymethylglutaryl-CoA comprising two enzymatic steps is carried out by a single enzyme [PMID 1685759] [PMID 8123686] was not confirmed as the yeast mutant deficient in acetoacetyl-CoA thiolase could not be functionally complemented. The isolation and characterization of hydroxymethylglutaryl-CoA synthase from Brassica juncea indicates that those conversions are conducted by two independent proteins [PMID 15233626]. The last enzymatic step to form mevalonate is accomplished by hydroxymethylglutaryl-CoA (HMG-CoA) reductase, which are encoded in Arabidopsis by two genes HMG1 and HMG2 from which HMG1 forms two isoforms, HMGR1S and HMGR1L [PMID 10333388]. The enzyme is located within the Endoplasmatic Reticulum (ER) but has also been found within new and so far unidentified vesicular structures in the cytoplasm and within the vacuole of differentiated cotyledon cells [PMID 15618432]. The remaining steps towards DMPP comprise two phosphorylation steps to convert mevalonate to mevalonate-5-diphosphate [PMID 7958957] [PMID 10794536]. Following the ATP-dependent decarboxylation of mevalonate-5-diphosphate to generate isopentenyl-pyrophosphate (IPP) [PMID 10344201] the final enzyme of the pathway, isopentenyl-diphosphate delta-isomerase encoded by two genes (IPP1, IPP2) forms dimethylallyl pyrophosphate (DMPP) [PMID 9484444].
